Pathway: Styrene degradation - Candidatus Endolissoclinum faulkneri L2
KEGG pathway thal00643
Organism: Candidatus Endolissoclinum faulkneri L2 (Prokaryotes > Bacteria > Alphaproteobacteria > Endolissoclinum)
Genes are placed on KEGG's reference pathway by orthology. The organism may not use every step.
Class: Metabolism > Xenobiotics biodegradation and metabolism

## Reactions
- Acrylamide => Acrylic acid. Acrylic acid + Ammonia <=> Acrylamide + H2O (R05551, EC 3.5.1.4). Catalysed by amidase: A1OE_88.
- 2-Phenylacetamide => Phenylacetic acid. 2-Phenylacetamide + H2O <=> Phenylacetic acid + Ammonia (R02540, EC 3.5.1.4). Catalysed by amidase: A1OE_88.
